# RNA polymerase - Cyanobacterium sp. HL-69
KEGG pathway cyl03020
Organism: Cyanobacterium sp. HL-69 (Prokaryotes > Bacteria > Cyanobacteriota > Cyanobacterium)
The steps and any description are KEGG's general ones. This genome's genes are matched to them by orthology.
Class: Genetic Information Processing > Transcription

Genes
  rpoB (AA637_02585): DNA-directed RNA polymerase beta subunit RpoB [K03043; EC 2.7.7.6]
  rpoC1 (AA637_02580): DNA-directed RNA polymerase beta'' subunit RpoC1 [K03046; EC 2.7.7.6]
  rpoC2 (AA637_13750): DNA-directed RNA polymerase gamma subunit RpoC2 [K03046; EC 2.7.7.6]
  rpoA (AA637_01335): DNA-directed RNA polymerase alpha subunit RpoA [K03040; EC 2.7.7.6]
  rpoZ (AA637_15080): DNA-directed RNA polymerase omega subunit RpoZ [K03060; EC 2.7.7.6]
